Pathway: Fructose and mannose metabolism - Streptomyces anulatus
KEGG pathway sanl00051
Organism: Streptomyces anulatus (Prokaryotes > Bacteria > Actinomycetota > Streptomyces)
Genes are placed on KEGG's reference pathway by orthology. The organism may not use every step.
Only part of this genome's gene assignments is listed here.
Class: Metabolism > Carbohydrate metabolism

GDP-Man biosynthesis, Fru-6P => GDP-Man (module M01000, complete in this genome):
Step 1: D-Fructose 6-phosphate <=> D-Mannose 6-phosphate. D-Mannose 6-phosphate <=> D-Fructose 6-phosphate (R00772, EC 5.3.1.8). Catalysed by mannose-6-phosphate isomerase: manA (KZO11_13325); glucose/mannose-6-phosphate isomerase: KZO11_29700.
Step 2: D-Mannose 6-phosphate <=> D-Mannose 1-phosphate (R01818, EC 5.4.2.8). Catalysed by phosphomannomutase: KZO11_13340, KZO11_23710; mannose-1-phosphate guanylyltransferase / phosphomannomutase: KZO11_04345.
Step 3: D-Mannose 1-phosphate => GDP-mannose. GTP + D-Mannose 1-phosphate <=> Diphosphate + GDP-mannose (R00885, EC 2.7.7.13). Catalysed by mannose-1-phosphate guanylyltransferase: KZO11_13395; mannose-1-phosphate guanylyltransferase / phosphomannomutase: KZO11_04345.

GDP-L-Fuc biosynthesis, GDP-Man => GDP-L-Fuc (module M01016, complete in this genome):
Step 1: GDP-mannose => GDP-4-dehydro-6-deoxy-D-mannose. GDP-mannose <=> GDP-4-dehydro-6-deoxy-D-mannose + H2O (R00888, EC 4.2.1.47). Catalysed by GDPmannose 4,6-dehydratase: gmd (KZO11_29285).
Step 2: GDP-4-dehydro-6-deoxy-D-mannose => GDP-L-fucose. GDP-L-fucose + NADP+ <=> GDP-4-dehydro-6-deoxy-D-mannose + NADPH + H+ (R05692, EC 1.1.1.271). Catalysed by GDP-L-fucose synthase: KZO11_29290.

Further reactions:
* D-Fructose => D-Fructose 6-phosphate. ATP + D-Fructose <=> ADP + D-Fructose 6-phosphate (R00760, EC 2.7.1.4). Catalysed by fructokinase: KZO11_01650, KZO11_36515.
* D-Fructose 6-phosphate => D-Fructose 1,6-bisphosphate. ATP + D-Fructose 6-phosphate <=> ADP + D-Fructose 1,6-bisphosphate (R00756, EC 2.7.1.11). Catalysed by ATP-dependent phosphofructokinase / diphosphate-dependent phosphofructokinase: KZO11_03555, KZO11_26470.
* D-Fructose 1,6-bisphosphate => D-Fructose 6-phosphate. D-Fructose 1,6-bisphosphate + H2O <=> D-Fructose 6-phosphate + Orthophosphate (R00762, EC 3.1.3.11). Catalysed by fructose-1,6-bisphosphatase II: glpX (KZO11_24360).
* D-Fructose 6-phosphate <=> D-Fructose 1,6-bisphosphate. Diphosphate + D-Fructose 6-phosphate <=> Orthophosphate + D-Fructose 1,6-bisphosphate (R00764, EC 2.7.1.90). Catalysed by ATP-dependent phosphofructokinase / diphosphate-dependent phosphofructokinase: KZO11_03555, KZO11_26470.
* D-Fructose 1,6-bisphosphate <=> D-Glyceraldehyde 3-phosphate. D-Fructose 1,6-bisphosphate <=> Glycerone phosphate + D-Glyceraldehyde 3-phosphate (R01068, EC 4.1.2.13). Catalysed by fructose-bisphosphate aldolase, class II: fbaA (KZO11_19230), KZO11_37170.
* D-Glyceraldehyde 3-phosphate <=> Glycerone phosphate (R01015, EC 5.3.1.1). Catalysed by triosephosphate isomerase (TIM): tpiA (KZO11_07180).
* D-Fructose 1-phosphate <=> Glycerone phosphate + D-Glyceraldehyde (R02568, EC 4.1.2.13). Catalysed by fructose-bisphosphate aldolase, class II: fbaA, KZO11_37170.
* D-Fructose 1-phosphate => D-Fructose 1,6-bisphosphate. ATP + D-Fructose 1-phosphate <=> ADP + D-Fructose 1,6-bisphosphate (R13203, EC 2.7.1.56). Catalysed by 1-phosphofructokinase: pfkB (KZO11_00435).
* D-Fructose => D-Fructose 1-phosphate. Protein N(pi)-phospho-L-histidine + D-Fructose <=> Protein histidine + D-Fructose 1-phosphate (R03232, EC 2.7.1.202). Catalysed by fructose PTS system EIIBC or EIIC component: KZO11_00440.
* Fructan => D-Fructose. Fructan(n+1) + H2O <=> D-Fructose + Fructan(n) (R00879, EC 3.2.1.80). Catalysed by fructan beta-fructosidase: KZO11_01655.
* L-Rhamnose <=> L-Rhamnulose (R02437, EC 5.3.1.14). Catalysed by L-rhamnose isomerase / sugar isomerase: rhaI (KZO11_35925).
* L-Rhamnulose => L-Rhamnulose 1-phosphate. ATP + L-Rhamnulose <=> ADP + L-Rhamnulose 1-phosphate (R03014, EC 2.7.1.5). Catalysed by rhamnulokinase: KZO11_35935.
* alpha-D-Glucose <=> D-Fructose (R00878, EC 5.3.1.5). Catalysed by xylose isomerase: xylA (KZO11_32335).
* L-Fuculose 1-phosphate => (S)-Lactaldehyde + Glycerone phosphate. L-Fuculose 1-phosphate <=> Glycerone phosphate + (S)-Lactaldehyde (R02262, EC 4.1.2.17). Catalysed by L-fuculose-phosphate aldolase: KZO11_06790.
* D-Allose 6-phosphate <=> D-Allulose 6-phosphate (R09030, EC 5.3.1.6). Catalysed by ribose 5-phosphate isomerase B: KZO11_11020.
* L-Fucose => L-Fucono-1,5-lactone. L-Fucose + NAD+ <=> L-Fucono-1,5-lactone + NADH + H+ (R08926, EC 1.1.1.122). Catalysed by D-threo-aldose 1-dehydrogenase: KZO11_03065.
* L-Fucono-1,5-lactone => L-Fuconate. L-Fucono-1,5-lactone + H2O <=> L-Fuconate (R10689, EC 3.1.1.120). Catalysed by L-fucono-1,5-lactonase: KZO11_03075.
* L-Fuconate => 2-Dehydro-3-deoxy-L-fuconate. L-Fuconate <=> 2-Dehydro-3-deoxy-L-fuconate + H2O (R03688, EC 4.2.1.68). Catalysed by L-fuconate dehydratase: KZO11_03055.
* D-Mannitol 1-phosphate <=> Mannitol. D-Mannitol 1-phosphate + H2O <=> Mannitol + Orthophosphate (R02167, EC 3.1.3.22). Catalysed by mannitol-1-/sugar-/sorbitol-6-phosphatase: KZO11_09330.

Modules complete in this genome:
* GDP-L-Fuc biosynthesis, GDP-Man => GDP-L-Fuc (M01016)
* GDP-Man biosynthesis, Fru-6P => GDP-Man (M01000)
